Gluconeogenesis in Micromonospora eburnea

Class: Carbohydrate biosynthesis. Proteins placed by automatic annotation (unreviewed entries).

Member: phosphoenolpyruvate carboxykinase (GTP) (EC 4.1.1.32). Genes: pckG (GA0070604_0771, A0A1C6TTS4)
  oxaloacetate + GTP = phosphoenolpyruvate + GDP + CO2 [RHEA:10388]
Member: fructose-bisphosphatase (EC 3.1.3.11). Genes: GA0070604_0786 (A0A1C6TTH1)
  beta-D-fructose 1,6-bisphosphate + H2O = beta-D-fructose 6-phosphate + phosphate [RHEA:11064]
Member: glucose-6-phosphate isomerase (EC 5.3.1.9). Genes: pgi (GA0070604_2806, A0A1C6UI52)
  alpha-D-glucose 6-phosphate = beta-D-fructose 6-phosphate [RHEA:11816]
Member: triose-phosphate isomerase (EC 5.3.1.1). Genes: tpiA (GA0070604_4468, A0A1C6V595)
  D-glyceraldehyde 3-phosphate = dihydroxyacetone phosphate [RHEA:18585]
